A KEGG organism pathway
Organism: Prionailurus bengalensis (leopard cat) (Eukaryotes > Animals > Mammals > Carnivora)
The steps and any description are KEGG's general ones. This genome's genes are matched to them by orthology.

Interactions and regulation (reference wiring, genes placed by orthology):
- L-Adrenaline activates ADRB1/ADRB2/ADRB3.
- ADRB1/ADRB2/ADRB3 activates 122467218 [GNAS]/122467219 [GNAS].
- 122467218 [GNAS]/122467219 [GNAS] activates ADCY5/ADCY6.
- ADCY5/ADCY6 activates 3',5'-Cyclic AMP.
- 3',5'-Cyclic AMP activates PRKACB/PRKACA.
- PRKACB/PRKACA activates CREB1 and KCNMA1.
- CREB1 induces expression of REN.
- L-Noradrenaline activates ADRB1/ADRB2/ADRB3.
- Prostaglandin E2 activates PTGER2/PTGER4.
- PTGER2/PTGER4 activates 122467218 [GNAS]/122467219 [GNAS].
- Adenosine activates ADORA1.
- ADORA1 activates GNAI3/GNAI2/GNAI1.
- GNAI3/GNAI2/GNAI1 inhibits ADCY5/ADCY6.
- ADCYAP1 activates ADCYAP1R1.
- ADCYAP1R1 activates 122467218 [GNAS]/122467219 [GNAS].
- AQP1 indirectly activates PTGER2/PTGER4.
- Calcium cation inhibits ADCY5/ADCY6.
- EDN1/EDN2/EDN3 activates EDNRA.
- EDNRA activates 122474691 [GNAQ].
- EDNRA inhibits KCNJ2.
- 122474691 [GNAQ] activates PLCB2 group (PLCB2, PLCB3, PLCB1, PLCB4).
- PLCB2 group activates D-myo-Inositol 1,4,5-trisphosphate.
- D-myo-Inositol 1,4,5-trisphosphate activates ITPR1/ITPR2/ITPR3.
- AGTR1 activates Angiotensin II.
- AGTR1 activates 122474691 [GNAQ].
- Calcium cation activates PDE1B/PDE1A/PDE1C and CALML4 group (CALML4, CALM1, CALML6, CALM3, CALM2, 122472197 [CALM], 122472667 [CALM]).
- CALML4 group activates PPP3CC group (PPP3CC, PPP3CA, PPP3CB, PPP3R2, PPP3R1).
- Nitric oxide activates GUCY1A1/GUCY1A2/GUCY1B1.
- GUCY1A1/GUCY1A2/GUCY1B1 activates 3',5'-Cyclic GMP.
- 3',5'-Cyclic GMP inhibits PDE3A/PDE3B.
- NPPA activates NPR1.
- NPR1 activates 3',5'-Cyclic GMP.

Genes:
- ACE (122485753): angiotensin-converting enzyme isoform X1 [K01283; EC 3.4.15.1]
- 122485756: LOW QUALITY PROTEIN: angiotensin-converting enzyme-like protein Ace3 [K01283; EC 3.4.15.1]
- CTSB (122474418): cathepsin B isoform X1 [K01363; EC 3.4.22.1]
- REN (122475872): renin isoform X1 [K01380; EC 3.4.23.15]
- CALML4 (122467625): LOW QUALITY PROTEIN: calmodulin-like protein 4 [K02183]
- CALM1 (122469437): calmodulin-1 [K02183]
- 122472197: calmodulin-like protein 3 [K02183]
- 122472667: calmodulin-like [K02183]
- CALML6 (122479809): calmodulin-like protein 6 [K02183]
- CALM3 (122494943): calmodulin-3 isoform X1 [K02183]
- CALM2 (122496816): calmodulin-2 [K02183]
- ADRB1 (122493269): adrenergic receptor beta-1 [K04141]
- ADRB2 (122493778): adrenergic receptor beta-2 [K04142]
- ADRB3 (122473626): adrenergic receptor beta-3 [K04143]
- AGTR1 (122491879): type-1 angiotensin II receptor [K04166]
- EDNRA (122475763): endothelin-1 receptor [K04197]
- PTGER2 (122469091): prostaglandin E2 receptor EP2 subtype [K04259]
- PTGER4 (122494350): prostaglandin E2 receptor EP4 subtype [K04261]
- ADORA1 (122476195): adenosine receptor A1 [K04265]
- PRKACB (122480698): cAMP-dependent protein kinase catalytic subunit beta isoform X1 [K04345; EC 2.7.11.11]
- PRKACA (122486980): cAMP-dependent protein kinase catalytic subunit alpha isoform X1 [K04345; EC 2.7.11.11]
- PPP3CC (122472418): serine/threonine-protein phosphatase 2B catalytic subunit gamma isoform isoform X1 [K04348; EC 3.1.3.16]
- PPP3CA (122478050): serine/threonine-protein phosphatase 2B catalytic subunit alpha isoform isoform X1 [K04348; EC 3.1.3.16]
- PPP3CB (122493457): serine/threonine-protein phosphatase 2B catalytic subunit beta isoform isoform X1 [K04348; EC 3.1.3.16]
- ADCYAP1R1 (122488071): pituitary adenylate cyclase-activating polypeptide type I receptor [K04587]
- GNAI3 (122480896): guanine nucleotide-binding protein G(i) subunit alpha-3 [K04630]
- GNAI2 (122487249): guanine nucleotide-binding protein G(i) subunit alpha-2 [K04630]
- GNAI1 (122487816): guanine nucleotide-binding protein G(i) subunit alpha-1 [K04630]
- 122467218: guanine nucleotide-binding protein G(s) subunit alpha isoform X1 [K04632]
- 122467219: neuroendocrine secretory protein 55 [K04632]
- 122474691: guanine nucleotide-binding protein G(q) subunit alpha isoform X1 [K04634]
- CACNA1C (122473119): voltage-dependent L-type calcium channel subunit alpha-1C isoform X1 [K04850]
- CACNA1D (122487331): voltage-dependent L-type calcium channel subunit alpha-1D isoform X1 [K04851]
- CACNA1F (122477612): voltage-dependent L-type calcium channel subunit alpha-1F isoform X1 [K04853]
- CACNA1S (122476562): voltage-dependent L-type calcium channel subunit alpha-1S isoform X1 [K04857]
- KCNMA1 (122492894): potassium large conductance calcium-activated channel subfamily M alpha member 1 [K04936]
- ITPR1 (122487457): inositol 1,4,5-trisphosphate receptor type 1 isoform X1 [K04958]
- ITPR2 (122472170): inositol 1,4,5-triphosphate receptor type 2 [K04959]
- ITPR3 (122489417): inositol 1,4,5-trisphosphate receptor type 3 isoform X1 [K04960]
- KCNJ2 (122485833): potassium inwardly-rectifying channel subfamily J member 2 [K04996]
- CLCA1 (122480730): calcium-activated chloride channel regulator 1 [K05027]
- CLCA2 (122480729): calcium-activated chloride channel regulator 2 [K05028]
- CLCA4 (122479418): calcium-activated chloride channel regulator 3/4 [K05030]
- 122480733: calcium-activated chloride channel regulator 3/4 [K05030]
- EDN3 (122467210): endothelin-3 [K05227]
- ADCYAP1 (122470609): pituitary adenylate cyclase-activating polypeptide [K05262]
- PLCB2 (122468783): 1-phosphatidylinositol 4,5-bisphosphate phosphodiesterase beta-2 isoform X1 [K05858; EC 3.1.4.11]
- PLCB3 (122483945): 1-phosphatidylinositol 4,5-bisphosphate phosphodiesterase beta-3 isoform X1 [K05858; EC 3.1.4.11]
- PLCB1 (122496559): 1-phosphatidylinositol 4,5-bisphosphate phosphodiesterase beta-1 isoform X1 [K05858; EC 3.1.4.11]
- PLCB4 (122496563): 1-phosphatidylinositol 4,5-bisphosphate phosphodiesterase beta-4 isoform X1 [K05858; EC 3.1.4.11]
- CREB1 (122481695): cyclic AMP-responsive element-binding protein 1 isoform X1 [K05870]
- PPP3R2 (122475009): calcineurin subunit B type 2 [K06268]
- PPP3R1 (122496932): calcineurin subunit B type 1 isoform X1 [K06268]
- ADCY5 (122491521): adenylate cyclase type 5 [K08045; EC 4.6.1.1]
- ADCY6 (122472335): adenylate cyclase type 6 isoform X1 [K08046; EC 4.6.1.1]
- AGT (122492757): angiotensinogen [K09821]
- AQP1 (122488069): aquaporin-1 [K09864]
- GUCY1A1 (122475128): guanylate cyclase soluble subunit alpha-1 [K12318; EC 4.6.1.2]
- GUCY1A2 (122482909): guanylate cyclase soluble subunit alpha-2 [K12318; EC 4.6.1.2]
- GUCY1B1 (122475120): guanylate cyclase soluble subunit beta-1 isoform X1 [K12319; EC 4.6.1.2]
- NPR1 (122476576): atrial natriuretic peptide receptor 1 isoform X1 [K12323; EC 4.6.1.2]
- NPPA (122479547): natriuretic peptide A [K12334]
- PDE3B (122483589): cGMP-inhibited 3',5'-cyclic phosphodiesterase B [K13296; EC 3.1.4.17]
- PDE1B (122473538): calcium/calmodulin-dependent 3',5'-cyclic nucleotide phosphodiesterase 1B isoform X1 [K13755; EC 3.1.4.17]
- PDE1A (122481532): calcium/calmodulin-dependent 3',5'-cyclic nucleotide phosphodiesterase 1A isoform X1 [K13755; EC 3.1.4.17]
- PDE1C (122488075): calcium/calmodulin-dependent 3',5'-cyclic nucleotide phosphodiesterase 1C isoform X1 [K13755; EC 3.1.4.17]
- ORAI1 (122470191): calcium release-activated calcium channel protein 1 [K16056]
- EDN1 (122489235): endothelin-1 [K16366]
- EDN2 (122480345): endothelin-2 [K16367]
- PDE3A (122473017): cGMP-inhibited 3',5'-cyclic phosphodiesterase A [K19021; EC 3.1.4.17]
- PRKG2 (122478735): cGMP-dependent protein kinase 2 [K19477; EC 2.7.11.12]

This pathway is Renin secretion - Prionailurus bengalensis (leopard cat).
KEGG pathway pbg04924
Class: Organismal Systems > Endocrine system

The aspartyl-protease renin is the key regulator of the renin-angiotensin-aldosterone system, which is critically involved in extracellular fluid volume and blood pressure homeostasis of the body. Renin is synthesized, stored in, and released into circulation by the juxtaglomerular (JG) cells of the kidney. Secretion of renin from JG cells at the organ level is controlled by the four main mechanisms: the sympathetic nervous system, the local JG apparatus baroreflex, the macula densa mechanism, and several hormones acting locally within the JG apparatus. Renin secretion at the level of renal JG cells appears to be controlled mainly by classic second messengers, namely cAMP, cGMP, and free cytosolic calcium concentration. While cAMP generally stimulates renin release and the intracellular calcium concentration suppresses the exocytosis of renin, the effects of cGMP in the regulation of the renin system are more complex as it both may stimulate or inhibit renin release.
